N-acetylneuraminate degradation in Orbus hercynius

Class: Amino-sugar metabolism. Proteins placed by automatic annotation (unreviewed entries).

Sub-pathway: D-fructose 6-phosphate from N-acetylneuraminate
Step 5 of 5: glucosamine-6-phosphate deaminase (EC 3.5.99.6). Genes: nagB (DES39_1288, A0A495RER9)
  alpha-D-glucosamine 6-phosphate + H2O = beta-D-fructose 6-phosphate + NH4(+) [RHEA:12172]
